Organism: Mus musculus (translated from human by orthology)
Evidence: text mining, prediction, high-throughput screens or automatic expansion of pathway diagrams; not curated as such by hand

Text-mined or predicted regulation:
- E2f4 (Transcription factor E2F4) regulates transcription of [this gene product] [ARACNe-GTEx, PAZAR, DoRothEA confidence D; PMID 21247883]
- Gata2 (Endothelial transcription factor GATA-2) regulates transcription of [this gene product] [PAZAR, DoRothEA confidence D; PMID 21808000]
- Transcription factors without a cited paper, each regulates transcription of [this gene product]: Cebpa, Esr1, Ets1, Fos, Foxa1, Gata3, Hnf4a, Stat1, Tfap2c [PAZAR, DoRothEA confidence D]; Esr2, Hhex, Zfx [ReMap, DoRothEA confidence D]

Target: Nudc
Identifier: O35685
Protein name: Nuclear migration protein nudC